Flp/Tad pili in Gordonibacter urolithinfaciens DSM 27213T

Genome GCF_900199375.1 (Actinomycetota); 5 of 12 orthologous groups present.

- CpaB, Flp/Tad pilus assembly protein CpaB/RcpC (COG3745): BN3560_RS08460 (WP_096227719.1, 239 aa), BN3560_RS08550 (WP_157780561.1, 308 aa)
- CpaF, Flp/Tad pilus assembly ATPase CpaF/TadA (COG4962): BN3560_RS08470 (WP_096227721.1, 441 aa), BN3560_RS08555 (WP_096227732.1, 439 aa)
- TadB, Flp/Tad pilus assembly platform protein TadB (COG4965): BN3560_RS08475 (WP_096227722.1, 326 aa), BN3560_RS08560 (WP_096227733.1, 311 aa)
- TadC, Flp/Tad pilus assembly platform protein TadC (COG2064): BN3560_RS08480 (WP_096227723.1, 335 aa), BN3560_RS08565 (WP_227115108.1, 369 aa)
- TadE, Flp/Tad pilus assembly protein TadE/TadG (TadG includes C-terminal von Willebrand factor A (vWFA) domain) (COG4961): BN3560_RS08495 (WP_227115113.1, 191 aa)
Not found in this genome: CpaA (COG4960), CpaC (COG4964), CpaE (COG4963), Flp (COG3847), RcpB (COG6008), TadD (COG5010), TadF (COG6007)
